A KEGG organism pathway
Organism: Mycetocola spongiae (Prokaryotes > Bacteria > Actinomycetota > Mycetocola)
The steps and any description are KEGG's general ones. This genome's genes are matched to them by orthology.

[Reaction sequence 1 (genes listed for only part of it)]
(1) GTP => 2,5-Diamino-6-(5-phospho-D-ribosylamino)pyrimidin-4(3H)-one. GTP + 4 H2O <=> Formate + 2,5-Diamino-6-(5-phospho-D-ribosylamino)pyrimidin-4(3H)-one + 2 Orthophosphate (R00425, EC 3.5.4.25). Catalysed by 3,4-dihydroxy 2-butanone 4-phosphate synthase / GTP cyclohydrolase II: ribA (KXZ72_07225).
(2) 2,5-Diamino-6-(5-phospho-D-ribosylamino)pyrimidin-4(3H)-one => 5-Amino-6-(5'-phosphoribosylamino)uracil. 2,5-Diamino-6-(5-phospho-D-ribosylamino)pyrimidin-4(3H)-one + H2O <=> 5-Amino-6-(5'-phosphoribosylamino)uracil + Ammonia (R03459, EC 3.5.4.26). Catalysed by diaminohydroxyphosphoribosylaminopyrimidine deaminase / 5-amino-6-(5-phosphoribosylamino)uracil reductase: ribD (KXZ72_07215).
(3) 5-Amino-6-(5'-phosphoribosylamino)uracil => 5-Amino-6-(5'-phospho-D-ribitylamino)uracil. 5-Amino-6-(5'-phospho-D-ribitylamino)uracil + NADP+ <=> 5-Amino-6-(5'-phosphoribosylamino)uracil + NADPH + H+ (R03458, EC 1.1.1.193). Catalysed by diaminohydroxyphosphoribosylaminopyrimidine deaminase / 5-amino-6-(5-phosphoribosylamino)uracil reductase: ribD.
(4) 5-Amino-6-(5'-phospho-D-ribitylamino)uracil => 5-Amino-6-(1-D-ribitylamino)uracil. Reaction R07280. No gene is listed for this step.
(5) New starting compound: D-Ribulose 5-phosphate => L-3,4-Dihydroxybutan-2-one 4-phosphate. D-Ribulose 5-phosphate <=> L-3,4-Dihydroxybutan-2-one 4-phosphate + Formate (R07281, EC 4.1.99.12). Catalysed by 3,4-dihydroxy 2-butanone 4-phosphate synthase / GTP cyclohydrolase II: ribA.
(6) 5-Amino-6-(1-D-ribitylamino)uracil + L-3,4-Dihydroxybutan-2-one 4-phosphate => 6,7-Dimethyl-8-(D-ribityl)lumazine. 5-Amino-6-(1-D-ribitylamino)uracil + L-3,4-Dihydroxybutan-2-one 4-phosphate <=> 6,7-Dimethyl-8-(D-ribityl)lumazine + 2 H2O + Orthophosphate (R04457, EC 2.5.1.78). Catalysed by 6,7-dimethyl-8-ribityllumazine synthase: ribH (KXZ72_07230).
(7) 6,7-Dimethyl-8-(D-ribityl)lumazine => Riboflavin. 2 6,7-Dimethyl-8-(D-ribityl)lumazine <=> Riboflavin + 5-Amino-6-(1-D-ribitylamino)uracil (R00066, EC 2.5.1.9). Catalysed by riboflavin synthase: KXZ72_07220.
(8) Riboflavin => FMN. ATP + Riboflavin <=> ADP + FMN (R00549, EC 2.7.1.26). Catalysed by riboflavin kinase / FMN adenylyltransferase: KXZ72_05400.
(9) FMN => FAD. ATP + FMN <=> Diphosphate + FAD (R00161, EC 2.7.7.2). Catalysed by riboflavin kinase / FMN adenylyltransferase: KXZ72_05400.

[Further reactions]
  FMN => Reduced FMN. Reduced FMN + NADP+ <=> FMN + NADPH + H+ (R05706, EC 1.5.1.38). Catalysed by FMN reductase: KXZ72_05155.
  Dimethylallyl diphosphate => Dimethylallyl phosphate. Dimethylallyl diphosphate + H2O <=> Dimethylallyl phosphate + Orthophosphate (R12896, EC 3.6.1.-). Catalysed by ADP-ribose diphosphatase: KXZ72_05465.
  Prenol => Dimethylallyl phosphate. Prenol + ATP <=> Dimethylallyl phosphate + ADP (R12897, EC 2.7.1.-). Catalysed by hydroxyethylthiazole kinase: thiM (KXZ72_07465).

This pathway is Riboflavin metabolism - Mycetocola spongiae.
KEGG pathway mspo00740
Class: Metabolism > Metabolism of cofactors and vitamins
